Coenzyme F0 biosynthesis in Mycobacterium attenuatum

Class: Cofactor biosynthesis. Proteins placed by automatic annotation (unreviewed entries).

Member: 5-amino-6-(D-ribitylamino)uracil--L-tyrosine 4-hydroxyphenyl transferase (EC 2.5.1.147); 7,8-didemethyl-8-hydroxy-5-deazariboflavin synthase (EC 4.3.1.32). Genes: fbiC (LAUMK136_04086, A0A498QAA8)
  5-amino-6-(D-ribitylamino)uracil + L-tyrosine + S-adenosyl-L-methionine = 5-amino-5-(4-hydroxybenzyl)-6-(D-ribitylimino)-5,6-dihydrouracil + 2-iminoacetate + 5'-deoxyadenosine + L-methionine + H(+) [RHEA:55200]
  5-amino-5-(4-hydroxybenzyl)-6-(D-ribitylimino)-5,6-dihydrouracil + S-adenosyl-L-methionine = 7,8-didemethyl-8-hydroxy-5-deazariboflavin + 5'-deoxyadenosine + L-methionine + NH4(+) + H(+) [RHEA:55204]
